One subsystem of AGORA2 Lachnospiraceae nov ERR2221097, a genome-scale metabolic model of Lachnospiraceae nov ERR2221097, version 2.01: 6 reactions and 9 genes.
Reactions are grouped by the subsystem they have in other AGORA2 strains.

1. Alanine Racemase, EC 5.1.1.1
   L-alanine <=> D-alanine  (cytoplasm)
   Genes: ERR2221097.contigs.RAST.CDS.2210

2. D-alanine--D-alanine ligase (EC 6.3.2.4)
   2 D-alanine + ATP => ADP + D-Alanyl-D-alanine + H+ + phosphate  (cytoplasm)

3. Argininosuccinate Synthase, EC 6.3.4.5
   L-aspartate + ATP + L-citrulline => AMP + N(omega)-(L-Arginino)succinate + H+ + Diphosphate  (cytoplasm)
   Genes: ERR2221097.contigs.RAST.CDS.2382

4. Argininosuccinate Lyase, EC 4.3.2.1
   N(omega)-(L-Arginino)succinate <=> L-arginine + Fumarate  (cytoplasm)
   Genes: ERR2221097.contigs.RAST.CDS.2371

5. L-aspartase, EC 4.3.1.1
   L-aspartate => Fumarate + Ammonium  (cytoplasm)
   Genes: ERR2221097.contigs.RAST.CDS.2530

6. Aspartate Transaminase, EC 2.6.1.1
   2-Oxoglutarate + L-aspartate <=> L-glutamate + Oxaloacetate  (cytoplasm)
   Genes: ERR2221097.contigs.RAST.CDS.1697 or ERR2221097.contigs.RAST.CDS.2128 or ERR2221097.contigs.RAST.CDS.1379 or ERR2221097.contigs.RAST.CDS.2436 or ERR2221097.contigs.RAST.CDS.2062

Subsystem: Alanine and aspartate metabolism